1,6-anhydro-N-acetylmuramate degradation in Rhizobium lentis

Class: Amino-sugar metabolism. Proteins placed by automatic annotation (unreviewed entries).

Member: anhydro-N-acetylmuramic acid kinase (EC 2.7.1.170). Genes: anmK (GGI59_000031, A0A7W8UI13)
  1,6-anhydro-N-acetyl-beta-muramate + ATP + H2O = N-acetyl-D-muramate 6-phosphate + ADP + H(+) [RHEA:24952]
